Alternate Carbon Metabolism in Mycoplasma capricolum subsp capricolum ATCC 27343
Subsystem of EMBL GEMs Mycoplasma capricolum subsp capricolum ATCC 27343, a genome-scale metabolic model of Mycoplasma capricolum subsp capricolum ATCC 27343. It holds 44 reactions and 20 genes.
The model file names no subsystems; reactions are grouped by the subsystem or pathway that their identifiers have in BiGG, VMH, KEGG or MetaCyc, so a group may be only a fragment of its pathway.

- (S)-Propane-1,2-diol [extracellular space] <-> (S)-Propane-1,2-diol [cytosol]. S-Propane-1,2-diol facilitated transport, no gene assigned.
- H+ + L-Lactaldehyde + NADH <-> (S)-Propane-1,2-diol + NAD+ in the cytosol. Lacaldehyde reductase (S-propane-1,2-diol forming) (EC 1.1.1.77), no gene assigned.
- N-Acetylneuraminate -> N-Acetyl-D-mannosamine + Pyruvate in the cytosol. N-Acetylneuraminate lyase (EC 4.1.3.3), encoded by WP_011387290.1.
- N-Acetyl-D-mannosamine + ATP -> N-Acetyl-D-mannosamine 6-phosphate + ADP + H+ in the cytosol. N-acetyl-D-mannosamine kinase (EC 2.7.1.60), encoded by WP_011387610.1.
- N-Acetyl-D-mannosamine 6-phosphate <-> N-Acetyl-D-glucosamine 6-phosphate in the cytosol. N-acetylmannosamine 6-phosphate epimerase (EC 5.1.3.9), encoded by WP_011387294.1.
- N-Acetyl-D-glucosamine 6-phosphate + H2O -> Acetate + D-Glucosamine 6-phosphate in the cytosol. N-acetylglucosamine-6-phosphate deacetylase (EC 3.5.1.25), encoded by WP_011387311.1.
- D-Glucosamine 6-phosphate + H2O -> D-Fructose 6-phosphate + Ammonium in the cytosol. Glucosamine-6-phosphate deaminase (EC 3.5.99.6), encoded by WP_011387584.1.
- D-Mannitol 1-phosphate + NAD+ <-> D-Fructose 6-phosphate + H+ + NADH in the cytosol. Mannitol-1-phosphate 5-dehydrogenase (EC 1.1.1.17), encoded by WP_011386935.1.
- D-Mannose 6-phosphate <-> D-Fructose 6-phosphate in the cytosol. Mannose-6-phosphate isomerase (EC 5.3.1.8), encoded by WP_011387348.1.
- NAD+ + D-Sorbitol 6-phosphate <-> D-Fructose 6-phosphate + H+ + NADH in the cytosol. Sorbitol-6-phosphate dehydrogenase (EC 1.1.1.140), encoded by WP_011386932.1.
- D-Glyceraldehyde + H+ + NADH <-> Glycerol + NAD+ in the cytosol. Alcohol dehydrogenase (glycerol) (EC 1.1.1.72), no gene assigned.
- ATP + Glycerol -> ADP + Glycerol 3-phosphate + H+ in the cytosol. Glycerol kinase (EC 2.7.1.30), encoded by WP_011387106.1.
- Glycerol 3-phosphate + NADP+ <-> Dihydroxyacetone phosphate + H+ + NADPH in the cytosol. Glycerol-3-phosphate dehydrogenase (NADP) (EC 1.1.1.94), encoded by WP_011387441.1.
- D-Tagatose 1,6-biphosphate <-> Dihydroxyacetone phosphate + Glyceraldehyde 3-phosphate in the cytosol. Tagatose-bisphosphate aldolase (EC 4.1.2.40), no gene assigned.
- L-Arginine + H2O -> L-Citrulline + Ammonium in the cytosol. Arginine deiminase (EC 3.5.3.6), encoded by WP_011386989.1.
- Butanoyl-CoA + FAD + H2O + NAD+ -> Acetoacetyl-CoA + FADH2 + H+ + NADH in the cytosol. Fatty acid oxidation (Butanoyl-CoA ), no gene assigned.
- ATP + D-Fructose 1-phosphate -> ADP + D-Fructose 1,6-bisphosphate + H+ in the cytosol. Fructose-1-phosphate kinase (EC 2.7.1.56), encoded by WP_011387483.1.
- Galactitol 1-phosphate + NAD+ <-> H+ + NADH + D-Tagatose 6-phosphate in the cytosol. Galactitol-1-phosphate dehydrogenase (EC 1.1.1.251, 1.1.1.), no gene assigned.
- ATP + D-Tagatose 6-phosphate -> ADP + H+ + D-Tagatose 1,6-biphosphate in the cytosol. Phosphofructokinase (EC 2.7.1.56), encoded by WP_011387108.1.
- H2O + Maltoheptaose -> D-Glucose + Maltohexaose in the cytosol. Maltodextrin glucosidase (maltoheptaose) (EC 3.2.1.20), encoded by WP_011387081.1.
- D-Glucose <-> D-Fructose in the cytosol. Xylose isomerase (EC 5.3.1.5), no gene assigned.
- H2O + Maltohexaose -> D-Glucose + Maltopentaose in the cytosol. Maltodextrin glucosidase (maltohexaose) (EC 3.2.1.20), encoded by WP_011387081.1.
- H2O + Maltopentaose -> D-Glucose + Maltotetraose in the cytosol. Maltodextrin glucosidase (maltopentaose) (EC 3.2.1.74), encoded by WP_011387081.1.
- H2O + Maltotetraose -> D-Glucose + Maltotriose in the cytosol. Maltodextrin glucosidase (maltotetraose), encoded by WP_011387081.1.
- H2O + Maltotriose -> D-Glucose + Maltose in the cytosol. Maltodextrin glucosidase (maltotriose) (EC 3.2.1.20), encoded by WP_011387081.1.
- Trehalose <-> Maltose in the cytosol. Maltose trehalose isomerase (EC 5.4.99.16), no gene assigned.
- D-Glucose 1-phosphate <-> D-Glucose 6-phosphate in the cytosol. Phosphoglucomutase (EC 5.4.2.5), encoded by WP_011387587.1.
- D-Glucose 6-phosphate + UDPglucose -> H+ + Alpha,alpha'-Trehalose 6-phosphate + UDP in the cytosol. Alpha,alpha-trehalose-phosphate synthase (UDP-forming) (EC 2.4.1.15), no gene assigned.
- H2O + Alpha,alpha'-Trehalose 6-phosphate -> D-Glucose 6-phosphate + D-Glucose in the cytosol. Trehalose-6-phosphate hydrolase (EC 3.2.1.93), encoded by WP_011387081.1.
- H2O + Alpha,alpha'-Trehalose 6-phosphate -> Phosphate + Trehalose in the cytosol. Trehalose-phosphatase (EC 3.1.3.12), no gene assigned.
- D-Mannose 1-phosphate <-> D-Mannose 6-phosphate in the cytosol. Phosphomannomutase (EC 5.4.2.8), encoded by WP_011387591.1.
- 2-Oxobutanoate + CoA + Ferredoxin (oxidized form 4:2) <-> CO2 + H+ + Propanoyl-CoA + Ferredoxin (reduced form 4:2) in the cytosol. Pyruvate synthase, no gene assigned.
- 4-Methyl-2-oxopentanoate + CoA + Ferredoxin (oxidized form 4:2) <-> CO2 + H+ + Isovaleryl-CoA + Ferredoxin (reduced form 4:2) in the cytosol. 4-methyl-2-oxopentaoate dehydrogenase (ferredoxin), no gene assigned.
- 3-Methyl-2-oxobutanoate + CoA + Ferredoxin (oxidized form 4:2) <-> CO2 + H+ + Isobutyryl-CoA + Ferredoxin (reduced form 4:2) in the cytosol. 3-methyl-2-oxobutanoate dehydrogenase (ferredoxin), no gene assigned.
- (S)-3-Methyl-2-oxopentanoate + CoA + Ferredoxin (oxidized form 4:2) <-> CO2 + H+ + 2-Methylbutanoyl-CoA + Ferredoxin (reduced form 4:2) in the cytosol. 3-methyl-2-oxopentanoate dehydrogenase (ferredoxin), no gene assigned.
- Phosphate + Propanoyl-CoA -> CoA + Propanoyl phosphate in the cytosol. Phosphate acetyltransferase (EC 2.3.1.8), encoded by WP_011387117.1.
- ADP + Propanoyl phosphate <-> ATP + Propionate (n-C3:0) in the cytosol. Propionate kinase (EC 2.7.2.15), encoded by WP_011387118.1.
- ATP + CoA + Propionate (n-C3:0) -> ADP + Phosphate + Propanoyl-CoA in the cytosol. Acetate-CoA ligase (ADP-forming) (EC 6.2.1.13), no gene assigned.
- 2-Deoxy-D-ribose 1-phosphate <-> 2-Deoxy-D-ribose 5-phosphate in the cytosol. Phosphopentomutase 2 (deoxyribose) (EC 5.4.2.7), no gene assigned.
- 2-Deoxy-D-ribose 5-phosphate -> Acetaldehyde + Glyceraldehyde 3-phosphate in the cytosol. Deoxyribose-phosphate aldolase (EC 4.1.2.4), encoded by WP_011387590.1.
- Acetaldehyde + H2O + NAD+ -> Acetate + 2 H+ + NADH in the cytosol. Aldehyde dehydrogenase (acetaldehyde, NAD) (EC 1.2.1.5), encoded by WP_011387334.1.
- H2O + Sucrose -> D-Fructose + D-Glucose in the cytosol. Sucrose hydrolyzing enzyme (EC 3.2.1.48), encoded by WP_011387081.1.
- D-Xylose <-> D-Xylulose in the cytosol. Xylose isomerase (EC 5.3.1.5), no gene assigned.
- ATP + D-Xylulose -> ADP + H+ + D-Xylulose 5-phosphate in the cytosol. Xylulokinase (EC 2.7.1.17), no gene assigned.

Genes: WP_011387290.1, WP_011387311.1, WP_011387334.1, WP_011387294.1, WP_011387610.1, WP_011386989.1, WP_011387590.1, WP_011387483.1, WP_011387441.1, WP_011387584.1, WP_011387106.1, WP_011386935.1, WP_011387348.1, WP_011387081.1, WP_011387108.1, WP_011387587.1, WP_011387591.1, WP_011387118.1, WP_011387117.1, WP_011386932.1